EMBL GEMs Streptomyces acidiscabies 84 104: Aromatic Compound degradation
Organism: Streptomyces acidiscabies 84 104
8 reactions and 9 genes.
The model file names no subsystems; reactions are grouped by the subsystem or pathway that their identifiers have in BiGG, VMH, KEGG or MetaCyc, so a group may be only a fragment of its pathway.

reaction | equation | compartment | EC | gene rule | PMID
Benzoylsuccinyl-CoA thiolase | CoA + 4 H+ + O-Succinylbenzoyl-CoA <=> Succinyl-CoA + Benzoyl-CoA | cytosol | - | - | -
Succinyl:benzoate CoA transferase | 4 H+ + Succinyl-CoA + Benzoate <=> Succinate + Benzoyl-CoA | cytosol | - | - | -
Benzyl alcohol dehydrogenase | NAD+ + Benzyl alcohol <=> H+ + NADH + Benzaldehyde | cytosol | 1.1.1.90 | ACSCB5_RS44585 or ACSCB5_RS48535 | -
Benzaldehyde dehydrogenase | H2O + NAD+ + Benzaldehyde => 2 H+ + NADH + Benzoate | cytosol | 1.2.1.29 | ACSCB5_RS26710 or ACSCB5_RS06855 | -
Benzoate CoA ligase | ATP + CoA + 4 H+ + Benzoate => AMP + Diphosphate + Benzoyl-CoA | cytosol | 6.2.1.25 | ACSCB5_RS05720 | -
VNDH 2 | H2O + NAD+ + 4-Hydroxybenzaldehyde => 4-Hydroxybenzoate + 2 H+ + NADH | cytosol | 1.2.1.64 | ACSCB5_RS02805 or ACSCB5_RS06855 | -
4-hydroxybenzoate--coenzyme A ligase | 4-Hydroxybenzoate + ATP + CoA => AMP + Diphosphate + 4 hydroxybenoyl CoA | cytosol | 6.2.1.27 | ACSCB5_RS05720 | -
4-hydroxybenzoylCoA reducatse | 6 H+ + 4 hydroxybenoyl CoA + Ferredoxin (reduced form 4:2) => H2O + Benzoyl-CoA + Ferredoxin (oxidized form 4:2) | cytosol | - | ACSCB5_RS04435 and ACSCB5_RS04440 and ACSCB5_RS44120 | -